EMBL GEMs Sphingopyxis baekryungensis DSM 16222: PHAs Metabolism
Organism: Sphingopyxis baekryungensis DSM 16222
24 reactions and 2 genes.
The model file names no subsystems; reactions are grouped by the subsystem or pathway that their identifiers have in BiGG, VMH, KEGG or MetaCyc, so a group may be only a fragment of its pathway.

reaction | equation | compartment | EC | gene rule | PMID
3HAACOAT100: 3 Hydroxyacyl ACPCoA Transacylase | (R)-3-Hydroxydecanoyl-[acyl-carrier protein] + CoA ⇌ Acyl carrier protein + (R)-Hydroxydecanoyl-CoA | cytosol | - | - | -
3HAACOAT120: 3 Hydroxyacyl ACPCoA Transacylase | (R)-3-Hydroxydodecanoyl-[acyl-carrier protein] + CoA ⇌ Acyl carrier protein + (R)-3-Hydroxydodecanoyl-CoA | cytosol | - | - | -
3HAACOAT140: 3 Hydroxyacyl ACPCoA Transacylase | (R)-3-Hydroxytetradecanoyl-[acyl-carrier protein] + CoA ⇌ Acyl carrier protein + (R)-3-hydroxytetradecanoyl-coa | cytosol | - | - | -
3HAACOAT60: 3 Hydroxyacyl ACPCoA Transacylase | (R)-3-Hydroxyhexanoyl-[acyl-carrier protein] + CoA ⇌ Acyl carrier protein + (R)-Hydroxyhexanoyl-CoA | cytosol | - | - | -
3HAACOAT80: 3 Hydroxyacyl ACPCoA Transacylase | (R)-3-Hydroxyoctanoyl-[acyl-carrier protein] + CoA ⇌ Acyl carrier protein + (R)-Hydroxyoctanoyl-CoA | cytosol | - | - | -
PHAPC80 | (R)-Hydroxyoctanoyl-CoA + Medium-chain length Polyhydroxyalkanoate growing. → CoA + C8:0-Medium-chain length Polyhydroxyalkanoate. | cytosol | - | WP_022674037.1 | -
DPHAPC80 | CoA + C8:0-Medium-chain length Polyhydroxyalkanoate. → (R)-Hydroxyoctanoyl-CoA + Medium-chain length Polyhydroxyalkanoate growing. | cytosol | - | - | -
RHACOAR80: 3R  3 Hydroxyacyl CoANADP oxidoreductase | 3-Oxooctanoyl-CoA + H+ + NADPH ⇌ NADP+ + (R)-Hydroxyoctanoyl-CoA | cytosol | 1.1.1.36 | WP_022672519.1 | -
PHAPC100 | (R)-Hydroxydecanoyl-CoA + Medium-chain length Polyhydroxyalkanoate growing. → CoA + C10:0-Medium-chain length Polyhydroxyalkanoate. | cytosol | - | WP_022674037.1 | -
DPHAPC100 | CoA + C10:0-Medium-chain length Polyhydroxyalkanoate. → (R)-Hydroxydecanoyl-CoA + Medium-chain length Polyhydroxyalkanoate growing. | cytosol | - | - | -
RHACOAR100: 3R  3 Hydroxyacyl CoANADP oxidoreductase | 3-Oxodecanoyl-CoA + H+ + NADPH ⇌ NADP+ + (R)-Hydroxydecanoyl-CoA | cytosol | 1.1.1.36 | WP_022672519.1 | -
PHAPC120 | (R)-3-Hydroxydodecanoyl-CoA + Medium-chain length Polyhydroxyalkanoate growing. → CoA + C12:0-Medium-chain length Polyhydroxyalkanoate. | cytosol | - | WP_022674037.1 | -
DPHAPC120 | CoA + C12:0-Medium-chain length Polyhydroxyalkanoate. → (R)-3-Hydroxydodecanoyl-CoA + Medium-chain length Polyhydroxyalkanoate growing. | cytosol | - | - | -
RHACOAR120: R  Hydroxyacyl CoANADP oxidoreductase | 3-Oxododecanoyl-CoA + H+ + NADPH ⇌ NADP+ + (R)-3-Hydroxydodecanoyl-CoA | cytosol | - | WP_022672519.1 | -
PHAPC121 | (R)-Hydroxydodecanoyl-5-en-CoA + Medium-chain length Polyhydroxyalkanoate growing. → CoA + C12:1-Medium-chain length Polyhydroxyalkanoate. | cytosol | - | WP_022674037.1 | -
DPHAPC121 | CoA + C12:1-Medium-chain length Polyhydroxyalkanoate. → (R)-Hydroxydodecanoyl-5-en-CoA + Medium-chain length Polyhydroxyalkanoate growing. | cytosol | - | - | -
PHAPC140 | (R)-3-hydroxytetradecanoyl-coa + Medium-chain length Polyhydroxyalkanoate growing. → CoA + C14:0-Medium-chain length Polyhydroxyalkanoate. | cytosol | - | WP_022674037.1 | -
DPHAPC140 | CoA + C14:0-Medium-chain length Polyhydroxyalkanoate. → (R)-3-hydroxytetradecanoyl-coa + Medium-chain length Polyhydroxyalkanoate growing. | cytosol | - | - | -
RHACOAR140: 3R  3 Hydroxyacyl CoANADP oxidoreductase | 3-Oxotetradecanoyl-CoA + H+ + NADPH ⇌ NADP+ + (R)-3-hydroxytetradecanoyl-coa | cytosol | 1.1.1.36 | WP_022672519.1 | -
PHAPC141 | (R)-3-hydroxy-cis-myristol-7-eoyl-CoA + Medium-chain length Polyhydroxyalkanoate growing. → CoA + C14:1-Medium-chain length Polyhydroxyalkanoate. | cytosol | - | WP_022674037.1 | -
DPHAPC141 | CoA + C14:1-Medium-chain length Polyhydroxyalkanoate. → (R)-3-hydroxy-cis-myristol-7-eoyl-CoA + Medium-chain length Polyhydroxyalkanoate growing. | cytosol | - | - | -
PHAPC60 | (R)-Hydroxyhexanoyl-CoA + Medium-chain length Polyhydroxyalkanoate growing. → CoA + C6:0-Medium-chain length Polyhydroxyalkanoate | cytosol | - | WP_022674037.1 | -
DPHAPC60 | CoA + C6:0-Medium-chain length Polyhydroxyalkanoate → (R)-Hydroxyhexanoyl-CoA + Medium-chain length Polyhydroxyalkanoate growing. | cytosol | - | - | -
RHACOAR60: 3R  3 Hydroxyacyl CoANADP oxidoreductase | 3-Oxohexanoyl-CoA + H+ + NADPH ⇌ NADP+ + (R)-Hydroxyhexanoyl-CoA | cytosol | 1.1.1.36 | WP_022672519.1 | -

Genes: WP_022674037.1, WP_022672519.1